L-histidine biosynthesis in Eoetvoesiella caeni

Class: Amino-acid biosynthesis. Proteins placed by automatic annotation (unreviewed entries).

Sub-pathway: L-histidine from 5-phospho-alpha-D-ribose 1-diphosphate
Step 1 of 9: ATP phosphoribosyltransferase (EC 2.4.2.17). Genes: hisG (DFR37_11420, A0A366H2F8)
  1-(5-phospho-beta-D-ribosyl)-ATP + diphosphate = 5-phospho-alpha-D-ribose 1-diphosphate + ATP [RHEA:18473]
Step 2 of 9: phosphoribosyl-ATP diphosphatase (EC 3.6.1.31). Genes: hisE (DFR37_11413, A0A366H3S3)
  1-(5-phospho-beta-D-ribosyl)-ATP + H2O = 1-(5-phospho-beta-D-ribosyl)-5'-AMP + diphosphate + H(+) [RHEA:22828]
Step 3 of 9: phosphoribosyl-AMP cyclohydrolase (EC 3.5.4.19); phosphoribosyl-ATP diphosphatase (EC 3.6.1.31). Genes: hisI (DFR37_11414, A0A366H333)
  1-(5-phospho-beta-D-ribosyl)-5'-AMP + H2O = 1-(5-phospho-beta-D-ribosyl)-5-[(5-phospho-beta-D-ribosylamino)methylideneamino]imidazole-4-carboxamide [RHEA:20049]
  1-(5-phospho-beta-D-ribosyl)-ATP + H2O = 1-(5-phospho-beta-D-ribosyl)-5'-AMP + diphosphate + H(+) [RHEA:22828]
Step 4 of 9: 1-(5-phosphoribosyl)-5-[(5-phosphoribosylamino)methylideneamino]imidazole-4-carboxamide isomerase (EC 5.3.1.16). Genes: hisA (DFR37_11416, A0A366H225)
  1-(5-phospho-beta-D-ribosyl)-5-[(5-phospho-beta-D-ribosylamino)methylideneamino]imidazole-4-carboxamide = 5-[(5-phospho-1-deoxy-D-ribulos-1-ylimino)methylamino]-1-(5-phospho-beta-D-ribosyl)imidazole-4-carboxamide [RHEA:15469]
Step 5 of 9: imidazole glycerol-phosphate synthase (EC 4.3.2.10). Genes: hisF (DFR37_11415, A0A366H228)
  5-[(5-phospho-1-deoxy-D-ribulos-1-ylimino)methylamino]-1-(5-phospho-beta-D-ribosyl)imidazole-4-carboxamide + L-glutamine = D-erythro-1-(imidazol-4-yl)glycerol 3-phosphate + 5-amino-1-(5-phospho-beta-D-ribosyl)imidazole-4-carboxamide + L-glutamate + H(+) [RHEA:24793]
Step 5 of 9: imidazole glycerol-phosphate synthase (EC 4.3.2.10); glutaminase (EC 3.5.1.2). Genes: hisH (DFR37_11417, A0A366H227)
  5-[(5-phospho-1-deoxy-D-ribulos-1-ylimino)methylamino]-1-(5-phospho-beta-D-ribosyl)imidazole-4-carboxamide + L-glutamine = D-erythro-1-(imidazol-4-yl)glycerol 3-phosphate + 5-amino-1-(5-phospho-beta-D-ribosyl)imidazole-4-carboxamide + L-glutamate + H(+) [RHEA:24793]
  L-glutamine + H2O = L-glutamate + NH4(+) [RHEA:15889]
Step 6 of 9: imidazoleglycerol-phosphate dehydratase (EC 4.2.1.19). Genes: hisB (DFR37_11418, A0A366H4C0)
  D-erythro-1-(imidazol-4-yl)glycerol 3-phosphate = 3-(imidazol-4-yl)-2-oxopropyl phosphate + H2O [RHEA:11040]
Step 7 of 9: histidinol-phosphate transaminase (EC 2.6.1.9). Genes: hisC (DFR37_103412, A0A366HEY9)
  L-histidinol phosphate + 2-oxoglutarate = 3-(imidazol-4-yl)-2-oxopropyl phosphate + L-glutamate [RHEA:23744]
Step 9 of 9: histidinol dehydrogenase (EC 1.1.1.23). Genes: hisD (DFR37_11419, A0A366H3U1)
  L-histidinol + 2 NAD(+) + H2O = L-histidine + 2 NADH + 3 H(+) [RHEA:20641]

Not placed at a step:
Other members. Genes: hisZ (DFR37_103407, A0A366HF37)
